Cysteine Metabolism in Psychrobacter urativorans R10 10B
Subsystem of EMBL GEMs Psychrobacter urativorans R10 10B, a genome-scale metabolic model of Psychrobacter urativorans R10 10B. It holds 12 reactions and 14 genes.
The model file names no subsystems; reactions are grouped by the subsystem or pathway that their identifiers have in BiGG, VMH, KEGG or MetaCyc, so a group may be only a fragment of its pathway.

reaction | equation | compartment | EC | gene rule | PMID
AMPTASECG: Alanyl aminopeptidase (cys-gly) | Cys-Gly + H2O → L-Cysteine + Glycine | cytosol | 3.4.13.18 | WP_062534425.1 or WP_062535946.1 or WP_084785714.1 | -
CYSDS: Cysteine Desulfhydrase | L-Cysteine + H2O → Hydrogen sulfide + Ammonium + Pyruvate | cytosol | 4.4.1.8 | WP_062535787.1 or WP_062536669.1 | -
CYSS: Cysteine synthase | O-Acetyl-L-serine + Hydrogen sulfide → Acetate + L-Cysteine + H+ | cytosol | 2.5.1.65 | WP_062535028.1 | -
CYSDSF: Cysteine desulfurase | L-Cysteine → L-Alanine + Sulfur | cytosol | - | WP_062535946.1 | -
SADT2: Sulfate adenyltransferase | ATP + GTP + H2O + Sulfate → Adenosine 5'-phosphosulfate + GDP + Phosphate + Diphosphate | cytosol | 2.7.7.4 | WP_062533886.1 | -
ADSK: Adenylyl-sulfate kinase | Adenosine 5'-phosphosulfate + ATP → ADP + H+ + 3'-Phosphoadenylyl sulfate | cytosol | 2.7.1.25 | WP_062533561.1 | -
PAPSR: Phosphoadenylyl-sulfate reductase (thioredoxin) | 3'-Phosphoadenylyl sulfate + Reduced thioredoxin → 2 H+ + Adenosine 3',5'-bisphosphate + Sulfite + Oxidized thioredoxin | cytosol | 1.8.4.8 | WP_062533326.1 or WP_062533779.1 or WP_062536521.1 or (WP_062533326.1 and WP_062533779.1) or (WP_062533326.1 and WP_062536521.1) | -
BPNT: 3',5'-bisphosphate nucleotidase | H2O + Adenosine 3',5'-bisphosphate → AMP + Phosphate | cytosol | 3.1.3.7 | - | -
PAPSR2: Phosphoadenylyl-sulfate reductase (glutaredoxin) | Glutaredoxin (reduced) + 3'-Phosphoadenylyl sulfate → Glutaredoxin (oxidized) + 2 H+ + Adenosine 3',5'-bisphosphate + Sulfite | cytosol | 1.8.4.8 | WP_062533107.1 or WP_062533326.1 or WP_062533530.1 or (WP_062533107.1 and WP_062533326.1) or (WP_062533326.1 and WP_062533530.1) | -
SERAT: Serine O-acetyltransferase | Acetyl-CoA + L-Serine ⇌ O-Acetyl-L-serine + CoA | cytosol | 2.3.1.30 | WP_062533168.1 | -
SLCYSS: O-acetyl-L-serine sulfhydrylase | O-Acetyl-L-serine + Thiosulfate → Acetate + S-Sulfo-L-cysteine | cytosol | 2.5.1.47 | WP_062535028.1 | -
SCYSSL: S-sulfo-L-cysteine sulfite lyase | 2 Reduced glutathione + S-Sulfo-L-cysteine → L-Cysteine + Oxidized glutathione + H+ + Sulfite | cytosol | - | - | -